Organism: Allium sativum
Source: MapMan bin assignment (PLAZA 5.0)

Genes assigned to this bin (2):
- Asa8G05485
- Asa0G05803

MapMan bin: Protein modification > cysteine disulfide formation > apoplast > atypical quiescin sulfhydryl oxidase (QSOX)
Identifier: 18.12.4.1
Parent bin: Protein modification > cysteine disulfide formation > apoplast
